Organism: Aspergillus eucalypticola CBS 122712. Proteins placed by automatic annotation (unreviewed entries).

Sub-pathway: protoheme from protoporphyrin-IX
Step 1 of 1: protoporphyrin ferrochelatase (EC 4.98.1.1). Genes: BO83DRAFT_333259 (A0A317W0Y5)
  heme b + 2 H(+) = protoporphyrin IX + Fe(2+) [RHEA:22584]

Pathway: protoheme biosynthesis (porphyrin-containing compound metabolism) in Aspergillus eucalypticola CBS 122712.
